UMP biosynthesis via salvage pathway in Shimia aestuarii

Class: Pyrimidine metabolism. Proteins placed by automatic annotation (unreviewed entries).

Sub-pathway: UMP from uracil
Step 1 of 1: uracil phosphoribosyltransferase (EC 2.4.2.9). Genes: upp (SAMN04488042_10843, A0A1I4RF42)
  UMP + diphosphate = 5-phospho-alpha-D-ribose 1-diphosphate + uracil [RHEA:13017]
